A KEGG organism pathway
Organism: Pantoea stewartii subsp. stewartii (Prokaryotes > Bacteria > Enterobacteria > Pantoea)
Genes are placed on KEGG's reference pathway by orthology. The organism may not use every step.

[Interactions and regulation (reference wiring, genes placed by orthology)]
  DSJ_01615 [ompF]/DSJ_09635 [ompF] activates beta-Lactam antibiotics.
  beta-Lactam antibiotics inhibits DSJ_00980 [mrcA], DSJ_08015 [mrdA]/DSJ_20810 [mrdA], DSJ_04180 [ftsI]/DSJ_06215 [ftsI] and the complex of DSJ_19035 [acrB] + DSJ_19030 [acrA] + DSJ_20520 [tolC]/DSJ_10415 [oprM].
  beta-Lactam antibiotics indirectly activates DSJ_19190 [ampG] and oppB group (oppB, DSJ_14305 [oppA], DSJ_14670 [oppA], DSJ_14675 [oppA], DSJ_14660 [oppC], DSJ_14655 [oppD], DSJ_14650 [oppF]).
  oppB group indirectly activates DSJ_10735 [nagZ].
  DSJ_19190 [ampG] indirectly activates DSJ_10735 [nagZ].
  DSJ_16890 [ompC] activates beta-Lactam antibiotics.
  DSJ_14000 [ampC] inhibits beta-Lactam antibiotics.

[Genes]
  DSJ_01615: porin OmpC [K09476]
  DSJ_09635: porin OmpC [K09476]
  DSJ_16890: porin OmpC [K09475]
  DSJ_19190: muropeptide transporter AmpG [K08218]
  DSJ_10735: beta-N-acetylhexosaminidase [K01207; EC 3.2.1.52]
  DSJ_14000: class C beta-lactamase [K01467; EC 3.5.2.6]
  DSJ_14305: oligopeptide ABC transporter substrate-binding protein OppA [K15580]
  DSJ_14670: oligopeptide ABC transporter substrate-binding protein OppA [K15580]
  DSJ_14675: oligopeptide ABC transporter substrate-binding protein OppA [K15580]
  oppB (DSJ_14665): oligopeptide transporter permease [K15581]
  DSJ_14660: peptide ABC transporter permease [K15582]
  DSJ_14655: oligopeptide ABC transporter ATP-binding protein OppD [K15583]
  DSJ_14650: oligopeptide ABC transporter ATP-binding protein OppF [K10823]
  DSJ_19030: efflux transporter periplasmic adaptor subunit [K03585]
  DSJ_19035: aminoglycoside/multidrug transporter permease [K18138]
  DSJ_10415: transporter [K18139]
  DSJ_20520: outer membrane channel protein TolC [K12340]
  DSJ_00980: carboxypeptidase/penicillin-binding protein 1A [K05366; EC 2.4.99.28, 3.4.16.4]
  DSJ_08015: penicillin-binding protein 2 [K05515; EC 3.4.16.4]
  DSJ_20810: penicillin-binding protein 2 [K05515; EC 3.4.16.4]
  DSJ_04180: peptidoglycan synthase [K03587; EC 3.4.16.4]
  DSJ_06215: peptidoglycan glycosyltransferase FtsI [K03587; EC 3.4.16.4]

The pathway described above: beta-Lactam resistance - Pantoea stewartii subsp. stewartii
KEGG pathway pstw01501
Class: Human Diseases > Drug resistance: antimicrobial
